Prephenate biosynthesis in Amycolatopsis coloradensis

Class: Metabolic intermediate biosynthesis. Proteins placed by automatic annotation (unreviewed entries).

Sub-pathway: prephenate from chorismate
Step 1 of 1: chorismate mutase (EC 5.4.99.5). Genes: BS329_23510 (A0A1R0KQA9)
  chorismate = prephenate [RHEA:13897]
